Tyrosine, Tryptophan, and Phenylalanine Metabolism in Loktanella litorea DSM 29433
Subsystem of EMBL GEMs Loktanella litorea DSM 29433, a genome-scale metabolic model of Loktanella litorea DSM 29433. It holds 20 reactions and 23 genes.
The model file names no subsystems; reactions are grouped by the subsystem or pathway that their identifiers have in BiGG, VMH, KEGG or MetaCyc, so a group may be only a fragment of its pathway.

- D-Erythrose 4-phosphate + H2O + Phosphoenolpyruvate => 2-Dehydro-3-deoxy-D-arabino-heptonate 7-phosphate + Phosphate in the cytosol. 3-deoxy-D-arabino-heptulosonate 7-phosphate synthetase (EC 2.5.1.54), encoded by WP_090205165.1.
- 2-Dehydro-3-deoxy-D-arabino-heptonate 7-phosphate => 3-Dehydroquinate + Phosphate in the cytosol. 3-dehydroquinate synthase (EC 4.2.3.4), encoded by WP_090205006.1.
- 3-Dehydroquinate => 3-Dehydroshikimate + H2O in the cytosol. 3-dehydroquinate dehydratase, irreversible (EC 4.2.1.10), encoded by WP_090205217.1.
- 3-Dehydroshikimate + H+ + NADPH <=> NADP+ + Shikimate in the cytosol. Shikimate dehydrogenase (EC 1.1.1.282), encoded by WP_090208603.1.
- ATP + Shikimate => ADP + H+ + Shikimate 5-phosphate in the cytosol. Shikimate kinase (EC 2.7.1.71), encoded by WP_090207609.1.
- Phosphoenolpyruvate + Shikimate 5-phosphate <=> 5-O-(1-Carboxyvinyl)-3-phosphoshikimate + Phosphate in the cytosol. 3-phosphoshikimate 1-carboxyvinyltransferase (EC 2.5.1.19), encoded by WP_090203480.1.
- 5-O-(1-Carboxyvinyl)-3-phosphoshikimate => Chorismate + Phosphate in the cytosol. Chorismate synthase (EC 4.2.3.5), encoded by WP_090208748.1.
- Chorismate + L-Glutamine => Anthranilate + L-Glutamate + H+ + Pyruvate in the cytosol. Anthranilate synthase (EC 4.1.3.27), encoded by WP_090205763.1 and WP_090205770.1.
- Anthranilate + 5-Phospho-alpha-D-ribose 1-diphosphate => Diphosphate + N-(5-Phospho-D-ribosyl)anthranilate in the cytosol. Anthranilate phosphoribosyltransferase (EC 2.4.2.18), encoded by WP_090204250.1 or WP_090205773.1.
- N-(5-Phospho-D-ribosyl)anthranilate => 1-(2-Carboxyphenylamino)-1-deoxy-D-ribulose 5-phosphate in the cytosol. Phosphoribosylanthranilate isomerase (irreversible) (EC 5.3.1.24), encoded by WP_090203502.1.
- 1-(2-Carboxyphenylamino)-1-deoxy-D-ribulose 5-phosphate + H+ => C'-(3-Indolyl)-glycerol 3-phosphate + CO2 + H2O in the cytosol. Indole-3-glycerol-phosphate synthase (EC 4.1.1.48), encoded by WP_090205778.1.
- C'-(3-Indolyl)-glycerol 3-phosphate + L-Serine => Glyceraldehyde 3-phosphate + H2O + L-Tryptophan in the cytosol. Tryptophan synthase (indoleglycerol phosphate) (EC 4.2.1.20), encoded by WP_090203505.1 and WP_090207401.1.
- C'-(3-Indolyl)-glycerol 3-phosphate => Glyceraldehyde 3-phosphate + Indole in the cytosol. Tryptophan synthase (indoleglycerol phosphate) (EC 4.2.1.20), encoded by WP_090207401.1.
- Indole + L-Serine => H2O + L-Tryptophan in the cytosol. Tryptophan synthase (indole) (EC 4.2.1.20), encoded by WP_090203505.1.
- 2-Oxoglutarate + L-Phenylalanine <=> L-Glutamate + Phenylpyruvate in the cytosol. Phenylalanine transaminase (EC 2.6.1.9), encoded by WP_090202711.1 or WP_090203359.1 or WP_090205758.1 or WP_090207010.1 or WP_090207427.1 or WP_090209394.1.
- 2-Oxoglutarate + L-Tyrosine <=> 3-(4-Hydroxyphenyl)pyruvate + L-Glutamate in the cytosol. Tyrosine transaminase (EC 2.6.1.1, 2.6.1.5, 2.6.1.57), encoded by WP_090202711.1 or WP_090205758.1 or WP_090207010.1 or WP_090207427.1.
- Chorismate => Prephenate in the cytosol. Chorismate mutase (EC 5.4.99.5), no gene assigned.
- NAD+ + Prephenate => 3-(4-Hydroxyphenyl)pyruvate + CO2 + NADH in the cytosol. Prephenate dehydrogenase (EC 1.3.1.12), encoded by WP_090203480.1 or WP_090207007.1.
- H+ + Prephenate => CO2 + H2O + Phenylpyruvate in the cytosol. Prephenate dehydratase (EC 4.2.1.91), encoded by WP_090203270.1.
- H+ + Indolepyruvate <=> CO2 + Indole 3 acetaldehyde in the cytosol. Indole 3 pyruvate decarboxylase (EC 4.1.1.74), no gene assigned.